Tyrosine metabolism in Dysgonomonas macrotermitis DSM 27370
Subsystem of EMBL GEMs Dysgonomonas macrotermitis DSM 27370, a genome-scale metabolic model of Dysgonomonas macrotermitis DSM 27370. It holds 3 reactions and 1 gene.
The model file names no subsystems; reactions are grouped by the subsystem or pathway that their identifiers have in BiGG, VMH, KEGG or MetaCyc, so a group may be only a fragment of its pathway.

reaction | equation | compartment | EC | gene rule | PMID
4 carboxy 2 hydroxymuconate 6 semialdehyde dehydrogenase | H2O + NAD+ + 2-Hydroxy-5-carboxymethylmuconate-Semialdehyde → 2 H+ + NADH + 5-Carboxymethyl-2-hydroxymuconate | cytosol | 1.2.1.60 | - | -
5 carboxymethyl 2 hydroxymuconate delta isomerase | 5-Carboxymethyl-2-hydroxymuconate → 5-Carboxy-2-oxohept-3-enedioate | cytosol | 5.3.3.10 | - | -
2-hydroxyhepta-2,4-diene-1,7-dioate isomerase | 2-Hydroxyhepta-2-4-dienedioate ⇌ 2-Oxohept-3-ene-1,7-dioate | cytosol | - | WP_062181031.1 | -